Organism: Beta vulgaris subsp. vulgaris
Source: SugarbeetCyc enzyme list, placed on PMN pathways by enzyme name (computationally predicted pathway/genome database)

Reaction steps:
1. lauroyl-CoA + H2O => H+ + laurate + coenzyme A (EC 3.1.2.2)
   no enzyme is linked to this step in the database
2. laurate + NADPH + dioxygen + H+ => 7-hydroxylaurate + NADP+ + H2O (EC 1.14.13.206)
   no enzyme is linked to this step in the database
3. coenzyme A + 7-hydroxylaurate + ATP => 7-hydroxylauroyl-CoA + diphosphate + AMP (EC 6.2.1.3)
   no enzyme is linked to this step in the database
4. 7-hydroxylauroyl-CoA + 3 malonyl-CoA + 2 H+ => 2-(8-hydroxy-2-oxotridecyl)-6-oxopyran-4-olate + 3 CO2 + 4 coenzyme A
   enzyme: tetraketide alpha-pyrone synthase, encoded by BV9_214770_YXCG, BV1_018270_QRAT
5. 2-(8-hydroxy-2-oxotridecyl)-6-oxopyran-4-olate + NADPH + H+ => 2-(2,8-dihydroxytridecyl)-6-oxopyran-4-olate + NADP+ (EC 1.1.1)
   enzyme: tetraketide alpha-pyrone reductase, encoded by BV9_216040_QSQS, BV6_141920_TTSR
6. 7-hydroxylauroyl-CoA + 2 NADPH + 2 H+ => dodecane-1,7-diol + coenzyme A + 2 NADP+ (EC 1.2.1.84)
   no enzyme is linked to this step in the database
   follows step 3
7. stearoyl-CoA + H2O => H+ + stearate + coenzyme A (EC 3.1.2.2)
   no enzyme is linked to this step in the database
8. stearate + dioxygen + a reduced [NADPH-hemoprotein reductase] => 18-hydroxystearate + an oxidized [NADPH-hemoprotein reductase] + H2O (EC 1.14.14.80)
   no enzyme is linked to this step in the database
9. 18-hydroxystearate + coenzyme A + ATP => 18-hydroxystearoyl-CoA + diphosphate + AMP (EC 6.2.1.3)
   no enzyme is linked to this step in the database
10. 18-hydroxystearoyl-CoA + 2 NADPH + 2 H+ => 1,18-octadecane-diol + coenzyme A + 2 NADP+ (EC 1.2.1.84)
   no enzyme is linked to this step in the database
11. oleoyl-CoA + H2O => H+ + oleate + coenzyme A (EC 3.1.2.2)
   no enzyme is linked to this step in the database
12. oleate + dioxygen + a reduced [NADPH-hemoprotein reductase] => 18-hydroxyoleate + an oxidized [NADPH-hemoprotein reductase] + H2O (EC 1.14.14.80)
   no enzyme is linked to this step in the database
13. 18-hydroxyoleate + coenzyme A + ATP => 18-hydroxyoleoyl-CoA + diphosphate + AMP (EC 6.2.1.3)
   no enzyme is linked to this step in the database
14. 18-hydroxyoleoyl-CoA + 2 NADPH + 2 H+ => (9Z)-octadec-9-ene-1,18-diol + coenzyme A + 2 NADP+ (EC 1.2.1.84)
   no enzyme is linked to this step in the database
15. palmitoyl-CoA + H2O => H+ + palmitate + coenzyme A (EC 3.1.2.2)
   enzyme: palmitoyl-CoA thioesterase, encoded by BV1_004750_AWGU, BV1_004760_YEXK, BV1_021440_JIXD, BV2_031990_CAAT, BV3_058890_INPC, BV5_119060_ZHSA
16. palmitate + dioxygen + a reduced [NADPH-hemoprotein reductase] => 16-hydroxypalmitate + an oxidized [NADPH-hemoprotein reductase] + H2O (EC 1.14.14.80)
   no enzyme is linked to this step in the database
17. 16-hydroxypalmitate + coenzyme A + ATP => 16-hydroxypalmitoyl-CoA + diphosphate + AMP (EC 6.2.1.3)
   no enzyme is linked to this step in the database
18. 16-hydroxypalmitoyl-CoA + 2 NADPH + 2 H+ => 1,16-hexadecane-diol + coenzyme A + 2 NADP+ (EC 1.2.1.84)
   no enzyme is linked to this step in the database

Genes (10): BV9_214770_YXCG, BV1_018270_QRAT, BV9_216040_QSQS, BV6_141920_TTSR, BV1_004750_AWGU, BV1_004760_YEXK, BV1_021440_JIXD, BV2_031990_CAAT, BV3_058890_INPC, BV5_119060_ZHSA

The pathway described above is: sporopollenin precursors biosynthesis

Identifier: PWY-6733
Synonyms: sporopollenin monomer biosynthesis
Pathway class: Metabolic Clusters; Plant Cell Structures
Evidence in the reference record: experimental
References: PMID 21193572

Summary (from the reference record of this pathway):
Sporopollenin is a complex polymer that constitutes the outer (exine) layer of spores and pollen wall. The sporopollenin polymer confers on the exine physical strength, chemical inertness and elasticity. The chemical composition of sporopollenin remains poorly characterized due to its extreme resistance to chemical and biological degradations. However limited data indicates the presence of aliphatic polyhydroxy compounds and phenolic hydroxyl groups [PMID 14713155]. Several genes and their encoded enzymes involved in sporopollenin biosynthesis have been identified in the recent years [PMID 21193572, 19700560, 21193570, 17496121, 19218397]. The genetic and biochemical data further suggest that sporopollenin components include hydroxylated fatty acids and their derived tetraketide α-pyrones. The sporopollenin components are presumably coupled with ester and ether linkages. Nonetheless, the exact chemical nature of the sporopollenin polymer and its components still remains to be elucidated. For example, although in vitro enzyme characterization supports the presence of tetraketide α-pyrones but their occurrence in Arabidopsis has not been reported. CYP704B1, CYP703A2, ACOS5, PKSA, PKSB, TKPR1 and TKPR2 are tightly co-expressed.
